Organism: Bombilactobacillus mellis. Proteins placed by automatic annotation (unreviewed entries).

Other members. Genes: acpP (JG29_06500, A0A0F4KVE7)

Pathway: fatty acid biosynthesis (lipid metabolism) in Bombilactobacillus mellis.
